# Cytoskeleton organisation > microtubular network > microtubule Tubulin heterodimer formation > gamma-Tubulin Ring Complex (gamma-TuRC) > gamma tubulin component TUG1

Organism: Brassica napus
Source: MapMan bin assignment (PLAZA 5.0)

Genes assigned to this bin (2):
- A09p53710
- C08p36490

Identifier: 20.1.2.1.1
Parent bin: Cytoskeleton organisation > microtubular network > microtubule Tubulin heterodimer formation > gamma-Tubulin Ring Complex (gamma-TuRC)
